Organism: Patagioenas fasciata monilis. Proteins placed by automatic annotation (unreviewed entries).

Member: adrenodoxin-NADP(+) reductase (EC 1.18.1.6). Genes: FDXR (AV530_003137, A0A1V4KVV0)
  2 reduced [adrenodoxin] + NADP(+) + H(+) = 2 oxidized [adrenodoxin] + NADPH [RHEA:42312]
Member: galactosylceramidase (EC 3.2.1.46); glucosylceramidase (EC 3.2.1.45). Genes: AV530_009109 (A0A1V4KD81)
  beta-D-glucosyl-N-(9Z-octadecenoyl)-sphing-4E-enine + cholesterol = N-(9Z-octadecenoyl)-sphing-4-enine + cholesteryl 3-beta-D-glucoside [RHEA:58324]
  a beta-D-galactosyl-(1<->1')-N-acylsphing-4-enine + cholesterol = cholesteryl 3-beta-D-galactoside + an N-acylsphing-4-enine [RHEA:70235]
  a beta-D-glucosyl-(1<->1')-N-acylsphing-4-enine + cholesterol = cholesteryl 3-beta-D-glucoside + an N-acylsphing-4-enine [RHEA:58264]
  a beta-D-galactosyl-(1<->1')-N-acylsphing-4-enine + H2O = D-galactose + an N-acylsphing-4-enine [RHEA:14297]
  cholesteryl 3-beta-D-glucoside + H2O = cholesterol + D-glucose [RHEA:11956]
  1-(beta-D-galactosyl)-N-dodecanoylsphing-4-enine + cholesterol = cholesteryl 3-beta-D-galactoside + N-dodecanoylsphing-4-enine [RHEA:70255]
  a beta-D-glucosyl-(1<->1')-N-acylsphing-4-enine + H2O = an N-acylsphing-4-enine + D-glucose [RHEA:13269]
  beta-D-glucosyl-(1<->1)-N-octadecanoylsphing-4-enine + cholesterol = cholesteryl 3-beta-D-glucoside + N-octadecanoylsphing-4-enine [RHEA:70311]
  beta-D-xylosyl-(1<->1')-N-(9Z-octadecenoyl)-sphing-4-enine + cholesterol = cholesteryl 3-beta-D-xyloside + N-(9Z-octadecenoyl)-sphing-4-enine [RHEA:70251]
  beta-D-glucosyl-N-dodecanoylsphing-4-enine + cholesterol = N-dodecanoylsphing-4-enine + cholesteryl 3-beta-D-glucoside [RHEA:70307]
  a beta-D-xylosyl-(1<->1')-N-acylsphing-4-enine + cholesterol = cholesteryl 3-beta-D-xyloside + an N-acylsphing-4-enine [RHEA:70239]
  beta-D-glucosyl-N-octanoylsphing-4E-enine + cholesterol = N-octanoylsphing-4-enine + cholesteryl 3-beta-D-glucoside [RHEA:70303]
  beta-D-glucosyl-(1<->1')-N-(15Z-tetracosenoyl)-sphing-4-enine + cholesterol = N-(15Z-tetracosenoyl)-sphing-4-enine + cholesteryl 3-beta-D-glucoside [RHEA:70315]
Member: glucosylceramidase (EC 3.2.1.45); galactosylceramidase (EC 3.2.1.46). Genes: AV530_009110 (A0A1V4KD84)
  beta-D-glucosyl-N-(9Z-octadecenoyl)-sphing-4E-enine + cholesterol = N-(9Z-octadecenoyl)-sphing-4-enine + cholesteryl 3-beta-D-glucoside [RHEA:58324]
  a beta-D-galactosyl-(1<->1')-N-acylsphing-4-enine + cholesterol = cholesteryl 3-beta-D-galactoside + an N-acylsphing-4-enine [RHEA:70235]
  1-(beta-D-galactosyl)-N-dodecanoylsphing-4-enine + cholesterol = cholesteryl 3-beta-D-galactoside + N-dodecanoylsphing-4-enine [RHEA:70255]
  a beta-D-glucosyl-(1<->1')-N-acylsphing-4-enine + H2O = an N-acylsphing-4-enine + D-glucose [RHEA:13269]
  cholesteryl 3-beta-D-glucoside + H2O = cholesterol + D-glucose [RHEA:11956]
  a beta-D-galactosyl-(1<->1')-N-acylsphing-4-enine + H2O = D-galactose + an N-acylsphing-4-enine [RHEA:14297]
  a beta-D-glucosyl-(1<->1')-N-acylsphing-4-enine + cholesterol = cholesteryl 3-beta-D-glucoside + an N-acylsphing-4-enine [RHEA:58264]
  beta-D-xylosyl-(1<->1')-N-(9Z-octadecenoyl)-sphing-4-enine + cholesterol = cholesteryl 3-beta-D-xyloside + N-(9Z-octadecenoyl)-sphing-4-enine [RHEA:70251]
  beta-D-glucosyl-(1<->1)-N-octadecanoylsphing-4-enine + cholesterol = cholesteryl 3-beta-D-glucoside + N-octadecanoylsphing-4-enine [RHEA:70311]
  beta-D-glucosyl-N-octanoylsphing-4E-enine + cholesterol = N-octanoylsphing-4-enine + cholesteryl 3-beta-D-glucoside [RHEA:70303]
  beta-D-glucosyl-(1<->1')-N-(15Z-tetracosenoyl)-sphing-4-enine + cholesterol = N-(15Z-tetracosenoyl)-sphing-4-enine + cholesteryl 3-beta-D-glucoside [RHEA:70315]
  beta-D-glucosyl-N-dodecanoylsphing-4-enine + cholesterol = N-dodecanoylsphing-4-enine + cholesteryl 3-beta-D-glucoside [RHEA:70307]
  a beta-D-xylosyl-(1<->1')-N-acylsphing-4-enine + cholesterol = cholesteryl 3-beta-D-xyloside + an N-acylsphing-4-enine [RHEA:70239]
Member: galactosylceramidase (EC 3.2.1.46); glucosylceramidase (EC 3.2.1.45). Genes: AV530_009109 (A0A1V4KDC5)
  a beta-D-galactosyl-(1<->1')-N-acylsphing-4-enine + cholesterol = cholesteryl 3-beta-D-galactoside + an N-acylsphing-4-enine [RHEA:70235]
  beta-D-glucosyl-N-(9Z-octadecenoyl)-sphing-4E-enine + cholesterol = N-(9Z-octadecenoyl)-sphing-4-enine + cholesteryl 3-beta-D-glucoside [RHEA:58324]
  cholesteryl 3-beta-D-glucoside + H2O = cholesterol + D-glucose [RHEA:11956]
  1-(beta-D-galactosyl)-N-dodecanoylsphing-4-enine + cholesterol = cholesteryl 3-beta-D-galactoside + N-dodecanoylsphing-4-enine [RHEA:70255]
  a beta-D-galactosyl-(1<->1')-N-acylsphing-4-enine + H2O = D-galactose + an N-acylsphing-4-enine [RHEA:14297]
  a beta-D-glucosyl-(1<->1')-N-acylsphing-4-enine + cholesterol = cholesteryl 3-beta-D-glucoside + an N-acylsphing-4-enine [RHEA:58264]
  a beta-D-glucosyl-(1<->1')-N-acylsphing-4-enine + H2O = an N-acylsphing-4-enine + D-glucose [RHEA:13269]
  beta-D-glucosyl-(1<->1)-N-octadecanoylsphing-4-enine + cholesterol = cholesteryl 3-beta-D-glucoside + N-octadecanoylsphing-4-enine [RHEA:70311]
  beta-D-xylosyl-(1<->1')-N-(9Z-octadecenoyl)-sphing-4-enine + cholesterol = cholesteryl 3-beta-D-xyloside + N-(9Z-octadecenoyl)-sphing-4-enine [RHEA:70251]
  a beta-D-xylosyl-(1<->1')-N-acylsphing-4-enine + cholesterol = cholesteryl 3-beta-D-xyloside + an N-acylsphing-4-enine [RHEA:70239]
  beta-D-glucosyl-N-octanoylsphing-4E-enine + cholesterol = N-octanoylsphing-4-enine + cholesteryl 3-beta-D-glucoside [RHEA:70303]
  beta-D-glucosyl-(1<->1')-N-(15Z-tetracosenoyl)-sphing-4-enine + cholesterol = N-(15Z-tetracosenoyl)-sphing-4-enine + cholesteryl 3-beta-D-glucoside [RHEA:70315]
  beta-D-glucosyl-N-dodecanoylsphing-4-enine + cholesterol = N-dodecanoylsphing-4-enine + cholesteryl 3-beta-D-glucoside [RHEA:70307]
Member: glucosylceramidase (EC 3.2.1.45); galactosylceramidase (EC 3.2.1.46). Genes: AV530_009108 (A0A1V4KEZ6)
  1-(beta-D-galactosyl)-N-dodecanoylsphing-4-enine + cholesterol = cholesteryl 3-beta-D-galactoside + N-dodecanoylsphing-4-enine [RHEA:70255]
  a beta-D-galactosyl-(1<->1')-N-acylsphing-4-enine + cholesterol = cholesteryl 3-beta-D-galactoside + an N-acylsphing-4-enine [RHEA:70235]
  beta-D-glucosyl-N-(9Z-octadecenoyl)-sphing-4E-enine + cholesterol = N-(9Z-octadecenoyl)-sphing-4-enine + cholesteryl 3-beta-D-glucoside [RHEA:58324]
  a beta-D-glucosyl-(1<->1')-N-acylsphing-4-enine + H2O = an N-acylsphing-4-enine + D-glucose [RHEA:13269]
  a beta-D-glucosyl-(1<->1')-N-acylsphing-4-enine + cholesterol = cholesteryl 3-beta-D-glucoside + an N-acylsphing-4-enine [RHEA:58264]
  a beta-D-galactosyl-(1<->1')-N-acylsphing-4-enine + H2O = D-galactose + an N-acylsphing-4-enine [RHEA:14297]
  cholesteryl 3-beta-D-glucoside + H2O = cholesterol + D-glucose [RHEA:11956]
  beta-D-xylosyl-(1<->1')-N-(9Z-octadecenoyl)-sphing-4-enine + cholesterol = cholesteryl 3-beta-D-xyloside + N-(9Z-octadecenoyl)-sphing-4-enine [RHEA:70251]
  beta-D-glucosyl-(1<->1)-N-octadecanoylsphing-4-enine + cholesterol = cholesteryl 3-beta-D-glucoside + N-octadecanoylsphing-4-enine [RHEA:70311]
  beta-D-glucosyl-N-octanoylsphing-4E-enine + cholesterol = N-octanoylsphing-4-enine + cholesteryl 3-beta-D-glucoside [RHEA:70303]
  beta-D-glucosyl-(1<->1')-N-(15Z-tetracosenoyl)-sphing-4-enine + cholesterol = N-(15Z-tetracosenoyl)-sphing-4-enine + cholesteryl 3-beta-D-glucoside [RHEA:70315]
  beta-D-glucosyl-N-dodecanoylsphing-4-enine + cholesterol = N-dodecanoylsphing-4-enine + cholesteryl 3-beta-D-glucoside [RHEA:70307]
  a beta-D-xylosyl-(1<->1')-N-acylsphing-4-enine + cholesterol = cholesteryl 3-beta-D-xyloside + an N-acylsphing-4-enine [RHEA:70239]
Other members. Genes: STAR (AV530_004587, A0A1V4KHJ0), AV530_016091 (A0A1V4KK25)

Pathway: cholesterol metabolism (steroid metabolism) in Patagioenas fasciata monilis.
